IMP biosynthesis via de novo pathway in Pontimicrobium aquaticum

Class: Purine metabolism. Proteins placed by automatic annotation (unreviewed entries).

Sub-pathway: IMP from 5-formamido-1-(5-phospho-D-ribosyl)imidazole-4-carboxamide
Step 1 of 1: IMP cyclohydrolase (EC 3.5.4.10); phosphoribosylaminoimidazolecarboxamide formyltransferase (EC 2.1.2.3). Genes: purH (E5167_03475, A0A4U0EYC8)
  IMP + H2O = 5-formamido-1-(5-phospho-D-ribosyl)imidazole-4-carboxamide [RHEA:18445]
  (6R)-10-formyltetrahydrofolate + 5-amino-1-(5-phospho-beta-D-ribosyl)imidazole-4-carboxamide = 5-formamido-1-(5-phospho-D-ribosyl)imidazole-4-carboxamide + (6S)-5,6,7,8-tetrahydrofolate [RHEA:22192]

Sub-pathway: N(1)-(5-phospho-D-ribosyl)glycinamide from 5-phospho-alpha-D-ribose 1-diphosphate
Step 2 of 2: phosphoribosylamine--glycine ligase (EC 6.3.4.13). Genes: purD (E5167_10620, A0A4U0ESM9)
  5-phospho-beta-D-ribosylamine + glycine + ATP = N(1)-(5-phospho-beta-D-ribosyl)glycinamide + ADP + phosphate + H(+) [RHEA:17453]

Sub-pathway: N(2)-formyl-N(1)-(5-phospho-D-ribosyl)glycinamide from N(1)-(5-phospho-D-ribosyl)glycinamide (10-formyl THF route)
Step 1 of 1: phosphoribosylglycinamide formyltransferase 1 (EC 2.1.2.2). Genes: purN (E5167_02745, A0A4V5LR74)
  N(1)-(5-phospho-beta-D-ribosyl)glycinamide + (6R)-10-formyltetrahydrofolate = N(2)-formyl-N(1)-(5-phospho-beta-D-ribosyl)glycinamide + (6S)-5,6,7,8-tetrahydrofolate + H(+) [RHEA:15053]

Sub-pathway: 5-amino-1-(5-phospho-D-ribosyl)imidazole from N(2)-formyl-N(1)-(5-phospho-D-ribosyl)glycinamide
Step 1 of 2: phosphoribosylformylglycinamidine synthase (EC 6.3.5.3). Genes: purL (E5167_05675, A0A4U0EW45)
  N(2)-formyl-N(1)-(5-phospho-beta-D-ribosyl)glycinamide + L-glutamine + ATP + H2O = 2-formamido-N(1)-(5-O-phospho-beta-D-ribosyl)acetamidine + L-glutamate + ADP + phosphate + H(+) [RHEA:17129]
Step 2 of 2: phosphoribosylformylglycinamidine cyclo-ligase (EC 6.3.3.1). Genes: E5167_04870 (A0A4U0F3G5)
  2-formamido-N(1)-(5-O-phospho-beta-D-ribosyl)acetamidine + ATP = 5-amino-1-(5-phospho-beta-D-ribosyl)imidazole + ADP + phosphate + H(+) [RHEA:23032]

Sub-pathway: 5-amino-1-(5-phospho-D-ribosyl)imidazole-4-carboxylate from 5-amino-1-(5-phospho-D-ribosyl)imidazole (N5-CAIR route)
Step 1 of 2: 5-(carboxyamino)imidazole ribonucleotide synthase (EC 6.3.4.18). Genes: purK (E5167_04160, A0A4U0EZ03)
  5-amino-1-(5-phospho-beta-D-ribosyl)imidazole + hydrogencarbonate + ATP = 5-carboxyamino-1-(5-phospho-D-ribosyl)imidazole + ADP + phosphate + 2 H(+) [RHEA:19317]
Step 2 of 2: 5-(carboxyamino)imidazole ribonucleotide mutase (EC 5.4.99.18). Genes: purE (E5167_04155, A0A4U0EYN2)
  5-carboxyamino-1-(5-phospho-D-ribosyl)imidazole + H(+) = 5-amino-1-(5-phospho-D-ribosyl)imidazole-4-carboxylate [RHEA:13193]

Sub-pathway: 5-amino-1-(5-phospho-D-ribosyl)imidazole-4-carboxamide from 5-amino-1-(5-phospho-D-ribosyl)imidazole-4-carboxylate
Step 1 of 2: phosphoribosylaminoimidazolesuccinocarboxamide synthase (EC 6.3.2.6). Genes: purC (E5167_08530, A0A4U0EVM4)
  5-amino-1-(5-phospho-D-ribosyl)imidazole-4-carboxylate + L-aspartate + ATP = (2S)-2-[5-amino-1-(5-phospho-beta-D-ribosyl)imidazole-4-carboxamido]succinate + ADP + phosphate + 2 H(+) [RHEA:22628]
Step 2 of 2: adenylosuccinate lyase (EC 4.3.2.2). Genes: purB (E5167_12425, A0A4U0EQZ3)
  N(6)-(1,2-dicarboxyethyl)-AMP = fumarate + AMP [RHEA:16853]
  (2S)-2-[5-amino-1-(5-phospho-beta-D-ribosyl)imidazole-4-carboxamido]succinate = 5-amino-1-(5-phospho-beta-D-ribosyl)imidazole-4-carboxamide + fumarate [RHEA:23920]
